Chorismate biosynthesis in Alkalicoccus daliensis

Class: Metabolic intermediate biosynthesis. Proteins placed by automatic annotation (unreviewed entries).

Sub-pathway: chorismate from D-erythrose 4-phosphate and phosphoenolpyruvate
Step 2 of 7: 3-dehydroquinate synthase (EC 4.2.3.4). Genes: aroB (SAMN04488053_101631, A0A1H0AVB2)
  7-phospho-2-dehydro-3-deoxy-D-arabino-heptonate = 3-dehydroquinate + phosphate [RHEA:21968]
Step 3 of 7: 3-dehydroquinate dehydratase (EC 4.2.1.10). Genes: aroQ (SAMN04488053_101760, A0A1H0B5F6)
  3-dehydroquinate = 3-dehydroshikimate + H2O [RHEA:21096]
Step 4 of 7: shikimate dehydrogenase (NADP(+)) (EC 1.1.1.25). Genes: aroE (SAMN04488053_101871, A0A1H0BFL4)
  shikimate + NADP(+) = 3-dehydroshikimate + NADPH + H(+) [RHEA:17737]
Step 5 of 7: shikimate kinase (EC 2.7.1.71). Genes: aroK (SAMN04488053_101773, A0A1H0B6I3)
  shikimate + ATP = 3-phosphoshikimate + ADP + H(+) [RHEA:13121]
Step 6 of 7: 3-phosphoshikimate 1-carboxyvinyltransferase (EC 2.5.1.19). Genes: aroA (SAMN04488053_101622, A0A1H0AUF7)
  3-phosphoshikimate + phosphoenolpyruvate = 5-O-(1-carboxyvinyl)-3-phosphoshikimate + phosphate [RHEA:21256]
Step 7 of 7: chorismate synthase (EC 4.2.3.5). Genes: aroC (SAMN04488053_101632, A0A1H0AV73)
  5-O-(1-carboxyvinyl)-3-phosphoshikimate = chorismate + phosphate [RHEA:21020]
